A KEGG organism pathway
Organism: Volvox carteri f. nagariensis (Eukaryotes > Plants > Green algae > Chlorophyceae)
Genes are placed on KEGG's reference pathway by orthology. The organism may not use every step.

## Reactions
- O-1-Alk-1-enyl-2-acyl-sn-glycero-3-phosphoethanolamine => 1-(1-Alkenyl)-sn-glycero-3-phosphoethanolamine. O-1-Alk-1-enyl-2-acyl-sn-glycero-3-phosphoethanolamine + H2O <=> 1-(1-Alkenyl)-sn-glycero-3-phosphoethanolamine + Carboxylate (R07379, EC 3.1.1.4). Catalysed by TAG lipase / steryl ester hydrolase / phospholipase A2 / LPA acyltransferase: VOLCADRAFT_117294.
- 1-(1-Alkenyl)-sn-glycero-3-phosphoethanolamine => 1-(1-Alkenyl)-sn-glycero-3-phosphate. 1-(1-Alkenyl)-sn-glycero-3-phosphoethanolamine + H2O <=> 1-(1-Alkenyl)-sn-glycero-3-phosphate + Ethanolamine (R07388, EC 3.1.4.39). Catalysed by lysophospholipase D: VOLCADRAFT_45525.
- O-1-Alk-1-enyl-2-acyl-sn-glycero-3-phosphoethanolamine <=> 1-Alkenyl-2-acylglycerol. O-1-Alk-1-enyl-2-acyl-sn-glycero-3-phosphoethanolamine + CMP <=> 1-Alkenyl-2-acylglycerol + CDP-ethanolamine (R07384, EC 2.7.8.1). Catalysed by ethanolaminephosphotransferase: VOLCADRAFT_60754.
- 2-Acetyl-1-alkyl-sn-glycero-3-phosphocholine => 1-Organyl-2-lyso-sn-glycero-3-phosphocholine. 2-Acetyl-1-alkyl-sn-glycero-3-phosphocholine + H2O <=> 1-Organyl-2-lyso-sn-glycero-3-phosphocholine + Acetate (R04452, EC 3.1.1.47). Catalysed by platelet-activating factor acetylhydrolase: VOLCADRAFT_120568.
- 1-Organyl-2-lyso-sn-glycero-3-phosphocholine => 2-Acetyl-1-alkyl-sn-glycero-3-phosphocholine. Acetyl-CoA + 1-Organyl-2-lyso-sn-glycero-3-phosphocholine <=> CoA + 2-Acetyl-1-alkyl-sn-glycero-3-phosphocholine (R03437, EC 2.3.1.67). Catalysed by lysophosphatidylcholine acyltransferase / lyso-PAF acetyltransferase: VOLCADRAFT_73089, VOLCADRAFT_91941; lysophospholipid acyltransferase: VOLCADRAFT_120919.
- 1-Organyl-2-lyso-sn-glycero-3-phosphocholine => 1-Radyl-2-acyl-sn-glycero-3-phosphocholine. Acyl-CoA + 1-Organyl-2-lyso-sn-glycero-3-phosphocholine <=> CoA + 1-Radyl-2-acyl-sn-glycero-3-phosphocholine (R03438, EC 2.3.1.23). Catalysed by lysophosphatidylcholine acyltransferase / lyso-PAF acetyltransferase: VOLCADRAFT_73089, VOLCADRAFT_91941.
- 1-Radyl-2-acyl-sn-glycero-3-phosphocholine => 1-Organyl-2-lyso-sn-glycero-3-phosphocholine. 1-Radyl-2-acyl-sn-glycero-3-phosphocholine + H2O <=> 1-Organyl-2-lyso-sn-glycero-3-phosphocholine + Carboxylate (R07387, EC 3.1.1.4). Catalysed by TAG lipase / steryl ester hydrolase / phospholipase A2 / LPA acyltransferase: VOLCADRAFT_117294.
- 1-Alkyl-2-acylglycerol => 1-Alkyl-2-acylglycerophosphoethanolamine. CDP-ethanolamine + 1-Alkyl-2-acylglycerol <=> CMP + 1-Alkyl-2-acylglycerophosphoethanolamine (R06364, EC 2.7.8.1). Catalysed by ethanolaminephosphotransferase: VOLCADRAFT_60754.

The pathway described above: Ether lipid metabolism - Volvox carteri f. nagariensis
KEGG pathway vcn00565
Class: Metabolism > Lipid metabolism
